D-glycero-D-manno-heptose 7-phosphate biosynthesis in Helicobacter canadensis MIT 98-5491

Class: Carbohydrate biosynthesis. Proteins placed by automatic annotation (unreviewed entries).

Sub-pathway: D-glycero-alpha-D-manno-heptose 7-phosphate and D-glycero-beta-D-manno-heptose 7-phosphate from sedoheptulose 7-phosphate
Step 1 of 1: D-sedoheptulose-7-phosphate isomerase (EC 5.3.1.28). Genes: gmhA (HCAN_0023, C5ZV83)
  2 D-sedoheptulose 7-phosphate = D-glycero-alpha-D-manno-heptose 7-phosphate + D-glycero-beta-D-manno-heptose 7-phosphate [RHEA:27489]
